Adenosylcobalamin biosynthesis in Facklamia languida CCUG 37842

Class: Cofactor biosynthesis. Proteins placed by automatic annotation (unreviewed entries).

Sub-pathway: adenosylcobalamin from cob(II)yrinate a,c-diamide
Step 2 of 7: corrinoid adenosyltransferase (EC 2.5.1.17). Genes: HMPREF9708_01270 (H3NK81)
  2 cob(II)alamin + reduced [electron-transfer flavoprotein] + 2 ATP = 2 adenosylcob(III)alamin + 2 triphosphate + oxidized [electron-transfer flavoprotein] + 3 H(+) [RHEA:28671]
  2 cob(II)yrinate a,c diamide + reduced [electron-transfer flavoprotein] + 2 ATP = 2 adenosylcob(III)yrinate a,c-diamide + 2 triphosphate + oxidized [electron-transfer flavoprotein] + 3 H(+) [RHEA:11528]
Step 5 of 7: adenosylcobinamide-phosphate guanylyltransferase (EC 2.7.7.62); adenosylcobinamide kinase (EC 2.7.1.156). Genes: HMPREF9708_01279 (H3NK90)
  adenosylcob(III)inamide phosphate + GTP + H(+) = adenosylcob(III)inamide-GDP + diphosphate [RHEA:22712]
  adenosylcob(III)inamide + ATP = adenosylcob(III)inamide phosphate + ADP + H(+) [RHEA:15769]
  adenosylcob(III)inamide + GTP = adenosylcob(III)inamide phosphate + GDP + H(+) [RHEA:15765]
Step 7 of 7: adenosylcobinamide-GDP ribazoletransferase (EC 2.7.8.26). Genes: cobS (HMPREF9708_01273, H3NK84)
  alpha-ribazole 5'-phosphate + adenosylcob(III)inamide-GDP = adenosylcob(III)alamin 5'-phosphate + GMP + H(+) [RHEA:23560]
  alpha-ribazole + adenosylcob(III)inamide-GDP = adenosylcob(III)alamin + GMP + H(+) [RHEA:16049]

Not placed at a step:
Other members. Genes: cobD (HMPREF9708_01277, H3NK88), cobQ (HMPREF9708_01278, H3NK89)
